L-proline degradation into L-glutamate in Kytococcus sedentarius DSM 20547

Class: Amino-acid degradation. Proteins placed by automatic annotation (unreviewed entries).

Sub-pathway: L-glutamate from L-proline
Step 1 of 2: proline dehydrogenase (EC 1.5.5.2). Genes: Ksed_24480 (C7NFQ5)
  L-proline + a quinone = (S)-1-pyrroline-5-carboxylate + a quinol + H(+) [RHEA:23784]
Step 2 of 2: L-glutamate gamma-semialdehyde dehydrogenase (EC 1.2.1.88). Genes: Ksed_08740 (C7NFJ2)
  L-glutamate 5-semialdehyde + NAD(+) + H2O = L-glutamate + NADH + 2 H(+) [RHEA:30235]
